A KEGG organism pathway
Organism: Scyliorhinus canicula (smaller spotted catshark) (Eukaryotes > Animals > other Vertebrates > Cartilaginous fishes)
The steps and any description are KEGG's general ones. This genome's genes are matched to them by orthology.

## Interactions and regulation (reference wiring, genes placed by orthology)
Key: -> activation, -| inhibition, => induced expression, =| repressed expression, --- binding, -+- dissociation, ..> indirect effect, -/- lost interaction, ... state change.
rptor --- mtor
mtor --- mlst8
the complex of rptor + mtor + mlst8 -| the complex of ulk2 + atg13 + atg101 (phosphorylation)
the complex of rptor + mtor + mlst8 -> igbp1
igbp1 -> ppp2cb/119962471 [PPP2C]/119965314 [PPP2C]
ppp2cb/119962471 [PPP2C]/119965314 [PPP2C] -| the complex of ulk2 + atg13 + atg101 (dephosphorylation)
ulk2 -> atg13
atg13 --- atg101
pik3c3 -> 1-Phosphatidyl-D-myo-inositol (phosphorylation)
atg10 -> atg12
atg5 --- atg12
atg16l1/119977787 [ATG16L1] --- the complex of atg12 + atg5
the complex of atg16l1/119977787 [ATG16L1] + atg12 + atg5 -> gabarapl2/119964516 [GABARAP] (indirect effect)
the complex of atg16l1/119977787 [ATG16L1] + atg12 + atg5 -> atg3
atg3 -> gabarapl2/119964516 [GABARAP]
atg4a group (atg4a, atg4da, atg4c, atg4b) -> gabarapl2/119964516 [GABARAP]
atg4a group -| the complex of gabarapl2/119964516 [GABARAP] + Phosphatidylethanolamine
atg7 -> atg12; gabarapl2/119964516 [GABARAP]

## Genes
pik3c3 (119962754): phosphatidylinositol 3-kinase [K00914; EC 2.7.1.137]
119962471: serine\/threonine-protein phosphatase 2A catalytic subunit alpha isoform-like [K04382; EC 3.1.3.16]
ppp2cb (119963488): (RefSeq) serine\/threonine-protein phosphatase 2A catalytic subunit beta isoform isoform X1 [K04382; EC 3.1.3.16]
119965314: serine\/threonine-protein phosphatase 2A catalytic subunit alpha isoform [K04382; EC 3.1.3.16]
mtor (119979507): (RefSeq) serine/threonine-protein kinase mTOR isoform X1 [K07203; EC 2.7.11.1]
rptor (119953723): regulatory associated protein of mTOR [K07204]
mlst8 (119978782): target of rapamycin complex subunit LST8 [K08266]
ulk2 (119975084): (RefSeq) serine/threonine-protein kinase ULK2 isoform X1 [K08269; EC 2.7.11.1]
atg13 (119971630): autophagy-related protein 13 [K08331]
pik3r4 (119965587): (RefSeq) phosphoinositide 3-kinase regulatory subunit 4 [K08333; EC 2.7.11.1]
becn1 (119953898): beclin [K08334]
atg12 (119960791): ubiquitin-like protein ATG12 [K08336]
atg7 (119973961): ubiquitin-like modifier-activating enzyme ATG7 [K08337]
atg5 (119967130): autophagy-related protein 5 [K08339]
119964516: GABA(A) receptor-associated protein [K08341]
gabarapl2 (119971192): GABA(A) receptor-associated protein [K08341]
atg4a (119952418): cysteine protease ATG4 [K08342; EC 3.4.22.-]
atg4da (119957071): cysteine protease ATG4 [K08342; EC 3.4.22.-]
atg4c (119964690): cysteine protease ATG4 [K08342; EC 3.4.22.-]
atg4b (119976385): cysteine protease ATG4 [K08342; EC 3.4.22.-]
atg3 (119968987): ubiquitin-like-conjugating enzyme ATG3 [K08343]
igbp1 (119951919): immunoglobulin-binding protein 1 [K17606]
atg10 (119970556): ubiquitin-like-conjugating enzyme ATG10 [K17888]
atg16l1 (119975455): autophagy-related protein 16-1 [K17890]
119977787: autophagy-related protein 16-1 [K17890]
atg2b (119979494): autophagy-related protein 2 [K17906]
atg9a (119962235): autophagy-related protein 9 [K17907]
atg9b (119972895): autophagy-related protein 9 [K17907]
wipi1 (119953280): autophagy-related protein 18 [K17908]
wipi2 (119979086): autophagy-related protein 18 [K17908]
atg101 (119968757): autophagy-related protein 101 [K19730]

Name of this pathway: Autophagy - other - Scyliorhinus canicula (smaller spotted catshark)
KEGG pathway scau04136
Class: Cellular Processes > Transport and catabolism

Autophagy is a degradative pathway for the removal of cytoplasmic materials in eukaryotic cells, and is characterized by the formation of a double-membrane structure called the autophagosome, either in a housekeeping capacity or during stress and senescence. The process of autophagy could be divided into several stages: induction, vesicle nucleation, elongation and closure, and fusion and digestion. Most essential autophagic machineries are conserved throughout eukaryotes (see map04140 for animals and map04138 for fungi). This map is for other eukaryotes including plants and protists, where autophagy related genes (ATGs) play similar roles in the life cycle. However, autophagy has been relatively less studied in lower eukaryotes.
